Isopentenyl diphosphate biosynthesis via DXP pathway in Actinomyces johnsonii F0542

Class: Isoprenoid biosynthesis. Proteins placed by automatic annotation (unreviewed entries).

Sub-pathway: isopentenyl diphosphate from 1-deoxy-D-xylulose 5-phosphate
Step 1 of 6: 1-deoxy-D-xylulose-5-phosphate reductoisomerase (EC 1.1.1.267). Genes: HMPREF1979_01759 (U1QN50)
  2-C-methyl-D-erythritol 4-phosphate + NADP(+) = 1-deoxy-D-xylulose 5-phosphate + NADPH + H(+) [RHEA:13717]
Step 3 of 6: 4-(cytidine 5'-diphospho)-2-C-methyl-D-erythritol kinase (EC 2.7.1.148). Genes: ispE (HMPREF1979_02467, U1Q3M6)
  4-CDP-2-C-methyl-D-erythritol + ATP = 4-CDP-2-C-methyl-D-erythritol 2-phosphate + ADP + H(+) [RHEA:18437]
Step 4 of 6: 2-C-methyl-D-erythritol 2,4-cyclodiphosphate synthase (EC 4.6.1.12). Genes: HMPREF1979_02357 (U1QLG1)
  4-CDP-2-C-methyl-D-erythritol 2-phosphate = 2-C-methyl-D-erythritol 2,4-cyclic diphosphate + CMP [RHEA:23864]
Step 5 of 6: (E)-4-hydroxy-3-methylbut-2-enyl-diphosphate synthase (flavodoxin) (EC 1.17.7.3). Genes: ispG (HMPREF1979_01761, U1RV33)
  (2E)-4-hydroxy-3-methylbut-2-enyl diphosphate + oxidized [flavodoxin] + H2O + 2 H(+) = 2-C-methyl-D-erythritol 2,4-cyclic diphosphate + reduced [flavodoxin] [RHEA:43604]
Step 6 of 6: 4-hydroxy-3-methylbut-2-enyl diphosphate reductase (EC 1.17.7.4). Genes: ispH (HMPREF1979_00225, U1QDF6)
  isopentenyl diphosphate + 2 oxidized [2Fe-2S]-[ferredoxin] + H2O = (2E)-4-hydroxy-3-methylbut-2-enyl diphosphate + 2 reduced [2Fe-2S]-[ferredoxin] + 2 H(+) [RHEA:24488]
  dimethylallyl diphosphate + 2 oxidized [2Fe-2S]-[ferredoxin] + H2O = (2E)-4-hydroxy-3-methylbut-2-enyl diphosphate + 2 reduced [2Fe-2S]-[ferredoxin] + 2 H(+) [RHEA:24825]
